Efferocytosis - Hydrogenophaga taeniospiralis
KEGG pathway htn04148
Organism: Hydrogenophaga taeniospiralis (Prokaryotes > Bacteria > Betaproteobacteria > Hydrogenophaga)
Projected from a reference pathway through KEGG orthologs, so not all of it need apply to this organism.
Class: Cellular Processes > Transport and catabolism

[Genes]
  rocF (KI616_23720): arginase [K01476; EC 3.5.3.1]
  petA (KI616_06525): ubiquinol-cytochrome c reductase iron-sulfur subunit [K00411; EC 7.1.1.8]
  petA (KI616_25020): ubiquinol-cytochrome c reductase iron-sulfur subunit [K00411; EC 7.1.1.8]
